198815.4 (emmamglass/ProbioticsAndWomensHealth): genome-scale metabolic model of Vibrio superstes
File 198815.4.sbml in the GitHub repository emmamglass/ProbioticsAndWomensHealth.

The model has 1415 reactions, 1456 metabolites and 1290 genes. Metabolites by compartment: cytosol 1407, extracellular 49.
The model file names no subsystems; reactions are grouped by the subsystem or pathway that their identifiers have in BiGG, VMH, KEGG or MetaCyc, so a group may be only a fragment of its pathway.

Subsystems (reactions, genes):
- Reactions with no subsystem: 103, 174
- Purine metabolism: 90, 119
- Pyrimidine metabolism: 70, 60
- Exchange and demand reactions: 50, 0
- Arginine and proline metabolism: 46, 59
- Transport: 40, 0
- Porphyrin and chlorophyll metabolism: 34, 45
- Fatty acid biosynthesis: 34, 25
- Ubiquinone and other terpenoid-quinone biosynthesis: 33, 42
- Glycolysis / Gluconeogenesis: 33, 64
- Cysteine and methionine metabolism: 29, 40
- Glycine, serine and threonine metabolism: 29, 44
- Alanine, aspartate and glutamate metabolism: 26, 44
- Pentose phosphate pathway: 23, 43
- Amino sugar and nucleotide sugar metabolism: 22, 28
- Galactose metabolism: 22, 17
- Glycerophospholipid metabolism: 21, 26
- Lipopolysaccharide biosynthesis: 21, 25
- Phenylalanine, tyrosine and tryptophan biosynthesis: 20, 32
- Phenylalanine metabolism: 20, 32
- Metabolism of xenobiotics by cytochrome P450: 20, 18
- Fatty acid elongation: 19, 6
- Valine, leucine and isoleucine degradation: 18, 18
- Valine, leucine and isoleucine biosynthesis: 17, 15
- Folate biosynthesis: 17, 16
- Nicotinate and nicotinamide metabolism: 16, 27
- Pyruvate metabolism: 16, 30
- One carbon pool by folate: 15, 18
- Pantothenate and CoA biosynthesis: 15, 18
- Starch and sucrose metabolism: 15, 36
- Vitamin B6 metabolism: 15, 14
- Fructose and mannose metabolism: 15, 20
- Methane metabolism: 15, 19
- Propanoate metabolism: 14, 18
- Glyoxylate and dicarboxylate metabolism: 14, 32
- Drug metabolism - other enzymes: 13, 13
- Tyrosine metabolism: 13, 25
- Citrate cycle (TCA cycle): 12, 21
- Benzoate degradation: 12, 13
- Histidine metabolism: 12, 19
- Lysine biosynthesis: 12, 18
- Chlorocyclohexane and chlorobenzene degradation: 11, 7
- Pentose and glucuronate interconversions: 11, 15
- Terpenoid backbone biosynthesis: 11, 11
- Riboflavin metabolism: 10, 15
- Fatty Acid Degradation: 10, 23
- Glutathione metabolism: 9, 14
- Thiamine metabolism: 9, 13
- beta-Alanine metabolism: 9, 16
- Steroid hormone biosynthesis: 9, 3
- Aminobenzoate degradation: 8, 13
- Selenocompound metabolism: 8, 28
- Glycerolipid metabolism: 8, 13
- Xylene degradation: 7, 3
- Nitrogen metabolism: 7, 21
- Sulfur metabolism: 7, 17
- Streptomycin biosynthesis: 7, 14
- Tryptophan metabolism: 7, 18
- Biotin metabolism: 7, 10
- Fluorobenzoate degradation: 7, 3
- Peptidoglycan biosynthesis: 6, 10
- Glucosinolate biosynthesis: 6, 1
- Inositol phosphate metabolism: 6, 9
- Chloroalkane and chloroalkene degradation: 6, 19
- Taurine and hypotaurine metabolism: 6, 10
- Butanoate metabolism: 6, 4
- Limonene and pinene degradation: 5, 10
- Cyanoamino acid metabolism: 5, 13
- Ascorbate and aldarate metabolism: 5, 8
- Styrene degradation: 4, 8
- Drug metabolism - cytochrome P450: 4, 18
- Steroid biosynthesis: 4, 1
- Primary bile acid biosynthesis: 4, 5
- Geraniol degradation: 4, 4
- D-Glutamine and D-glutamate metabolism: 4, 5
- Nitrotoluene degradation: 4, 7
- Toluene degradation: 4, 3
- Retinol metabolism: 3, 12
- Phenylpropanoid biosynthesis: 3, 11
- Sphingolipid metabolism: 3, 11
- Steroid degradation: 3, 3
- Lysine degradation: 3, 5
- Biosynthesis of unsaturated fatty acids: 3, 10
- Butirosin and neomycin biosynthesis: 3, 7
- alpha-Linolenic acid metabolism: 3, 2
- C5-Branched dibasic acid metabolism: 3, 5
- Monoterpenoid biosynthesis: 3, 1
- Phosphonate and phosphinate metabolism: 3, 3
- Carbon fixation in photosynthetic organisms: 3, 5
- fatty acid beta-oxidation II (peroxisome): 3, 2
- Lipoic acid metabolism: 3, 3
- D-Alanine metabolism: 2, 6
- Caprolactam degradation: 2, 6
- Naphthalene degradation: 2, 13
- molybdenum cofactor biosynthesis: 2, 8
- Carbon fixation pathways in prokaryotes: 2, 3
- Ether lipid metabolism: 2, 1
- pyoverdine I biosynthesis: 2, 0
- nylon-6 oligomer degradation: 1, 2
- pyruvate fermentation to acetate and lactate I: 1, 5
- trehalose degradation I (low osmolarity): 1, 2
- cyanate degradation: 1, 4
- enterobacterial common antigen biosynthesis: 1, 3
- superpathway of seleno-compound metabolism: 1, 4
- Bisphenol degradation: 1, 2
- N-Glycan biosynthesis: 1, 3
- citrate lyase activation: 1, 1
- base-degraded thiamine salvage: 1, 1
- Clavulanic acid biosynthesis: 1, 1
- Ethylbenzene degradation: 1, 2
- superpathway of (Kdo)2-lipid A biosynthesis: 1, 1
- lactose degradation II: 1, 1
- superpathway of cytosolic glycolysis (plants), pyruvate dehydrogenase and TCA cycle: 1, 4
- Synthesis and degradation of ketone bodies: 1, 1
- Kdo transfer to lipid IVA III (Chlamydia): 1, 2
- Biosynthesis of siderophore group nonribosomal peptides: 1, 1
- Penicillin and cephalosporin biosynthesis: 1, 2
- unsaturated, even numbered fatty acid beta-oxidation: 1, 1
- mannosylfructose biosynthesis: 1, 1
- 4-hydroxyphenylacetate degradation: 1, 1
- Glycosphingolipid biosynthesis - ganglio series: 1, 2
- glycerol degradation V: 1, 4
- Biosynthesis of ansamycins: 1, 3
- S-methyl-5'-thioadenosine degradation III: 1, 1
- beta-alanine biosynthesis II: 1, 2
- sulfide oxidation III (persulfide dioxygenase): 1, 1
- Arachidonic acid metabolism: 1, 1
- iron reduction and absorption: 1, 0
- L-lysine biosynthesis I: 1, 0
- type IV lipoteichoic acid biosynthesis (S. pneumoniae): 1, 0
- nitrate reduction I (denitrification): 1, 0

Biomass reaction Biomass Reaction: 0.4 Protein biosynthesis + 0.15 RNA transcription + 0.05 DNA replication + 0.05 Lipid + 0.2 Cofactor Pool + 20 H2O + 20 ATP => Biomass + 20 ADP + 20 Phosphate